Aminoacyl-tRNA biosynthesis - Micrococcus lylae
KEGG pathway mly00970
Organism: Micrococcus lylae (Prokaryotes > Bacteria > Actinomycetota > Micrococcus)
Projected from a reference pathway through KEGG orthologs, so not all of it need apply to this organism.
Only part of this genome's gene assignments is listed here.
Class: Genetic Information Processing > Translation

## Reactions
- L-Tyrosine => L-Tyrosyl-tRNA(Tyr). ATP + L-Tyrosine + tRNA(Tyr) <=> AMP + Diphosphate + L-Tyrosyl-tRNA(Tyr) (R02918, EC 6.1.1.1). Catalysed by tyrosyl-tRNA synthetase: tyrS (CJ228_004860).
- L-Alanine => L-Alanyl-tRNA. ATP + L-Alanine + tRNA(Ala) <=> AMP + Diphosphate + L-Alanyl-tRNA (R03038, EC 6.1.1.7). Catalysed by alanyl-tRNA synthetase: alaS (CJ228_004095).
- L-Arginine => L-Arginyl-tRNA(Arg). ATP + L-Arginine + tRNA(Arg) <=> AMP + Diphosphate + L-Arginyl-tRNA(Arg) (R03646, EC 6.1.1.19). Catalysed by arginyl-tRNA synthetase: argS (CJ228_001935).
- L-Asparaginyl-tRNA(Asn) => L-Aspartyl-tRNA(Asn). L-Asparaginyl-tRNA(Asn) + L-Glutamate + Orthophosphate + ADP <=> L-Aspartyl-tRNA(Asn) + L-Glutamine + ATP + H2O (R04212, EC 6.3.5.6). Catalysed by aspartyl-tRNA(Asn)/glutamyl-tRNA(Gln) amidotransferase subunit A: gatA (CJ228_000795); aspartyl-tRNA(Asn)/glutamyl-tRNA(Gln) amidotransferase subunit B: gatB (CJ228_000800); aspartyl-tRNA(Asn)/glutamyl-tRNA(Gln) amidotransferase subunit C: gatC (CJ228_000790).
- L-Cysteine => L-Cysteinyl-tRNA(Cys). ATP + L-Cysteine + tRNA(Cys) <=> AMP + Diphosphate + L-Cysteinyl-tRNA(Cys) (R03650, EC 6.1.1.16). Catalysed by cysteinyl-tRNA synthetase: cysS (CJ228_011550).
- Glutaminyl-tRNA => L-Glutamyl-tRNA(Gln). Glutaminyl-tRNA + L-Glutamate + Orthophosphate + ADP <=> L-Glutamyl-tRNA(Gln) + L-Glutamine + ATP + H2O (R03905, EC 6.3.5.7). Catalysed by aspartyl-tRNA(Asn)/glutamyl-tRNA(Gln) amidotransferase subunit A: gatA; aspartyl-tRNA(Asn)/glutamyl-tRNA(Gln) amidotransferase subunit B: gatB; aspartyl-tRNA(Asn)/glutamyl-tRNA(Gln) amidotransferase subunit C: gatC.
- Glycine => Glycyl-tRNA(Gly). ATP + Glycine + tRNA(Gly) <=> AMP + Diphosphate + Glycyl-tRNA(Gly) (R03654, EC 6.1.1.14). Catalysed by glycyl-tRNA synthetase: CJ228_000865.
- L-Isoleucine => L-Isoleucyl-tRNA(Ile). ATP + L-Isoleucine + tRNA(Ile) <=> AMP + Diphosphate + L-Isoleucyl-tRNA(Ile) (R03656, EC 6.1.1.5). Catalysed by isoleucyl-tRNA synthetase: ileS (CJ228_002815).
- L-Leucine => L-Leucyl-tRNA. ATP + L-Leucine + tRNA(Leu) <=> AMP + Diphosphate + L-Leucyl-tRNA (R03657, EC 6.1.1.4). Catalysed by leucyl-tRNA synthetase: leuS (CJ228_003975).
- L-Lysine => L-Lysyl-tRNA. ATP + L-Lysine + tRNA(Lys) <=> AMP + Diphosphate + L-Lysyl-tRNA (R03658, EC 6.1.1.6). Catalysed by lysyl-tRNA synthetase, class II: lysS (CJ228_010070).
- L-Methionine => L-Methionyl-tRNA. ATP + L-Methionine + tRNA(Met) <=> AMP + Diphosphate + L-Methionyl-tRNA (R03659, EC 6.1.1.10). Catalysed by methionyl-tRNA synthetase: metG (CJ228_002225).
- L-Methionyl-tRNA + 10-Formyltetrahydrofolate <=> Tetrahydrofolate + N-Formylmethionyl-tRNA (R03940, EC 2.1.2.9). Catalysed by methionyl-tRNA formyltransferase: CJ228_003135.
- L-Phenylalanine => L-Phenylalanyl-tRNA(Phe). ATP + L-Phenylalanine + tRNA(Phe) <=> AMP + Diphosphate + L-Phenylalanyl-tRNA(Phe) (R03660, EC 6.1.1.20). Catalysed by phenylalanyl-tRNA synthetase alpha chain: pheS (CJ228_004960); phenylalanyl-tRNA synthetase beta chain: pheT (CJ228_004955).
- L-Proline => L-Prolyl-tRNA(Pro). ATP + L-Proline + tRNA(Pro) <=> AMP + Diphosphate + L-Prolyl-tRNA(Pro) (R03661, EC 6.1.1.15). Catalysed by prolyl-tRNA synthetase: CJ228_001255.
- L-Serine => L-Seryl-tRNA(Ser). ATP + L-Serine + tRNA(Ser) <=> AMP + Diphosphate + L-Seryl-tRNA(Ser) (R03662, EC 6.1.1.11). Catalysed by seryl-tRNA synthetase: serS (CJ228_009870).
- L-Threonine => L-Threonyl-tRNA(Thr). ATP + L-Threonine + tRNA(Thr) <=> AMP + Diphosphate + L-Threonyl-tRNA(Thr) (R03663, EC 6.1.1.3). Catalysed by threonyl-tRNA synthetase: thrS (CJ228_003065).
- L-Tryptophan => L-Tryptophanyl-tRNA(Trp). ATP + L-Tryptophan + tRNA(Trp) <=> AMP + Diphosphate + L-Tryptophanyl-tRNA(Trp) (R03664, EC 6.1.1.2). Catalysed by tryptophanyl-tRNA synthetase: trpS (CJ228_000195).
- L-Valine => L-Valyl-tRNA(Val). ATP + L-Valine + tRNA(Val) <=> AMP + Diphosphate + L-Valyl-tRNA(Val) (R03665, EC 6.1.1.9). Catalysed by valyl-tRNA synthetase: valS (CJ228_002800).
- L-Aspartate => L-Aspartyl-tRNA(Asp). tRNA(Asp) + L-Aspartate + ATP <=> L-Aspartyl-tRNA(Asp) + Diphosphate + AMP (R05577, EC 6.1.1.12). Catalysed by aspartyl-tRNA synthetase: aspS (CJ228_004125).
- L-Glutamate => L-Glutamyl-tRNA(Glu). tRNA(Glu) + L-Glutamate + ATP <=> L-Glutamyl-tRNA(Glu) + Diphosphate + AMP (R05578, EC 6.1.1.17). Catalysed by glutamyl-tRNA synthetase: gltX (CJ228_002250), gluQRS (CJ228_010745).
- L-Serine => L-Seryl-tRNA(Sec). ATP + L-Serine + tRNA(Sec) <=> AMP + Diphosphate + L-Seryl-tRNA(Sec) (R08218, EC 6.1.1.11). Catalysed by seryl-tRNA synthetase: serS.

## Other genes on the map
- CJ228_010290: tRNA-Asp [K14221]
- CJ228_010285: tRNA-Glu [K14224]
